Hexose metabolism in Sterrhoptilus dennistouni

Class: Carbohydrate metabolism. Proteins placed by automatic annotation (unreviewed entries).

Member: aldose 1-epimerase (EC 5.1.3.3). Genes: Galm (STEDEN_R03850, A0A7K9S0W7)
  alpha-D-glucose = beta-D-glucose [RHEA:10264]
  alpha-D-galactose = beta-D-galactose [RHEA:28675]
Member: hexokinase (EC 2.7.1.1); glucokinase (EC 2.7.1.2). Genes: Hk1 (STEDEN_R07745, A0A7K9RMP3), Hk2 (STEDEN_R10896, A0A7K9RRZ6)
  D-glucose + ATP = D-glucose 6-phosphate + ADP + H(+) [RHEA:17825]
  a D-hexose + ATP = a D-hexose 6-phosphate + ADP + H(+) [RHEA:22740]
  D-fructose + ATP = D-fructose 6-phosphate + ADP + H(+) [RHEA:16125]
Member: hexokinase (EC 2.7.1.1); glucokinase (EC 2.7.1.2). Genes: Gck (STEDEN_R10804, A0A7K9S3C1)
  D-glucose + ATP = D-glucose 6-phosphate + ADP + H(+) [RHEA:17825]
  a D-hexose + ATP = a D-hexose 6-phosphate + ADP + H(+) [RHEA:22740]
  D-fructose + ATP = D-fructose 6-phosphate + ADP + H(+) [RHEA:16125]
  D-mannose + ATP = D-mannose 6-phosphate + ADP + H(+) [RHEA:11028]
